L-lysine biosynthesis via DAP pathway in Chloroflexus aggregans DSM 9485

Class: Amino-acid biosynthesis. Proteins placed by automatic annotation (unreviewed entries).

Sub-pathway: (S)-tetrahydrodipicolinate from L-aspartate
Step 1 of 4: aspartate kinase (EC 2.7.2.4). Genes: Cagg_1820 (B8GB89)
  L-aspartate + ATP = 4-phospho-L-aspartate + ADP [RHEA:23776]

Sub-pathway: L-lysine from DL-2,6-diaminopimelate
Step 1 of 1: diaminopimelate decarboxylase (EC 4.1.1.20). Genes: lysA (Cagg_3415, B8G8Y4)
  meso-2,6-diaminopimelate + H(+) = L-lysine + CO2 [RHEA:15101]
